1206721.4 (emmamglass/ProbioticsAndWomensHealth): Glycerolipid metabolism
Organism: Nocardia asiatica NBRC 100129
10 reactions and 64 genes.
The model file names no subsystems; reactions are grouped by the subsystem or pathway that their identifiers have in BiGG, VMH, KEGG or MetaCyc, so a group may be only a fragment of its pathway.
Gene identifiers with a prefix, such as mab:MAB_4351, appear to be sequence matches in KEGG and can belong to other species.

1. Triacylglycerol acylhydrolase, EC 3.1.1.3
   Triglyceride + H2O ⇌ 1,2-Diacyl-sn-glycerol + Fatty acid + H+  (cytosol)
   Genes: mab:MAB_4351 or noz:DMB37_25075 or noz:DMB37_00190 or aef:GEV26_05150 or roa:Pd630_LPD03039 or nbr:O3I_032610 or rhs:A3Q41_01124 or nbr:O3I_028160 or mkn:MKAN_22565 or rop:ROP_64340 or rha:RHA1_ro04722 or cwo:Cwoe_3906 or noz:DMB37_23290 or rop:ROP_15770 or rrz:CS378_05460 or roa:Pd630_LPD06068 or rha:RHA1_ro01897

2. Acyl-Coa:1,2-Diacyl-Sn-Glycerol O-Acyltransferase, EC 2.3.1.20
   CoA + Triglyceride ⇌ Acyl-CoA + 1,2-Diacyl-sn-glycerol  (cytosol)
   Genes: nad:NCTC11293_03784 or noz:DMB37_06335 or nbr:O3I_000980 or salj:SMD11_0769 or noz:DMB37_21745 or ncy:NOCYR_0763 or rrz:CS378_21855 or mrh:MycrhN_6107 or nbr:O3I_020020 or nfa:NFA_1820 or noz:DMB37_25020 or rhb:NY08_4258 or ntp:CRH09_21590 or noz:DMB37_21730 or gta:BCM27_01545 or noz:DMB37_20450 or nbr:O3I_015965 or pmad:BAY61_19705 or noz:DMB37_13680 or nod:FOH10_14930 or gom:D7316_03457 or ncy:NOCYR_2703 or nbr:O3I_018115 or nsr:NS506_04676 or nbr:O3I_010110 or nad:NCTC11293_03183

3. Diacylglycerol Acylhydrolase, EC 3.1.1.3, 3.1.1.79
   1,2-Diacyl-sn-glycerol + H2O ⇌ Carboxylic acid + Glyceride + H+  (cytosol)
   Genes: mab:MAB_4351 or noz:DMB37_25075 or noz:DMB37_00190 or aef:GEV26_05150 or roa:Pd630_LPD03039 or nbr:O3I_032610 or rhs:A3Q41_01124 or nbr:O3I_028160 or mkn:MKAN_22565 or rop:ROP_64340 or rha:RHA1_ro04722 or cwo:Cwoe_3906 or noz:DMB37_23290 or rop:ROP_15770 or rrz:CS378_05460 or roa:Pd630_LPD06068 or rha:RHA1_ro01897

4. Monoacylglycerol Acylhydrolase, EC 3.1.1.23, 3.1.1.79
   H2O + Glyceride ⇌ Carboxylic acid + H+ + Glycerol  (cytosol)
   Genes: sli:Slin_3672 or nno:NONO_c30770 or nbr:O3I_011180 or snl:BJD96_10735 or dch:SY84_03105 or gob:Gobs_2367

5. ATP:glycerol 3-phosphotransferase, EC 2.7.1.30
   ATP + Glycerol ⇌ ADP + H+ + Glycerol-3-phosphate  (cytosol)
   Genes: nbr:O3I_007125 or nbr:O3I_005515 or nah:F5544_08430

6. Sn-Glycerol-3-Phosphate Phosphohydrolase, EC 3.1.3.21
   Glycerol-3-phosphate + H2O → Glycerol + Phosphate  (cytosol)
   Genes: gom:D7316_01316 or kbs:EPA93_35165 or nfa:NFA_19940

7. Glycerol:Nad+ 2-Oxidoreductase, EC 1.1.1.6
   NAD + Glycerol ⇌ Glycerone + NADH + H+  (cytosol)
   Genes: nbr:O3I_036940

8. ATP:1,2-diacylglycerol 3-phosphotransferase, EC 2.7.1.107
   ATP + 1,2-Diacyl-sn-glycerol ⇌ ADP + H+ + 1,2-diacyl-sn-glycerol 3-phosphate  (cytosol)
   Genes: hyh:D3Y59_03260 or noz:DMB37_29750 or pagg:AL522_09610

9. Phosphatidylglycerol:Membrane-Derived-Oligosaccharide-D-Glucose Glycerophosphotransferase, EC 2.7.8.20
   Diglucosyl-diacylglycerol + Phosphatidylglycerol ⇌ Glycerophosphoglycoglycerolipid + 1,2-Diacyl-sn-glycerol  (cytosol)
   Genes: orn:DV701_17895

10. D-Glyceraldehyde:Nad+ Oxidoreductase, EC 1.2.1.3
   H2O + NAD + D-Glyceraldehyde → Glycerate + NADH + 2 H+  (cytosol)
   Genes: sld:T261_0279 or noz:DMB37_00275 or noz:DMB37_26655 or noz:DMB37_19735